DTTP biosynthesis in Aeromonas diversa CDC 2478-85

Class: Pyrimidine metabolism. Proteins placed by automatic annotation (unreviewed entries).

Member: thymidylate synthase (EC 2.1.1.45). Genes: thyA (G114_00295, N9VEZ4)
  dUMP + (6R)-5,10-methylene-5,6,7,8-tetrahydrofolate = 7,8-dihydrofolate + dTMP [RHEA:12104]
